Adenosylcobalamin biosynthesis in Psychroflexus sediminis

Class: Cofactor biosynthesis. Proteins placed by automatic annotation (unreviewed entries).

Sub-pathway: adenosylcobalamin from cob(II)yrinate a,c-diamide
Step 2 of 7: corrinoid adenosyltransferase (EC 2.5.1.17). Genes: SAMN04488027_1013 (A0A1G7TR03)
  2 cob(II)alamin + reduced [electron-transfer flavoprotein] + 2 ATP = 2 adenosylcob(III)alamin + 2 triphosphate + oxidized [electron-transfer flavoprotein] + 3 H(+) [RHEA:28671]
  2 cob(II)yrinate a,c diamide + reduced [electron-transfer flavoprotein] + 2 ATP = 2 adenosylcob(III)yrinate a,c-diamide + 2 triphosphate + oxidized [electron-transfer flavoprotein] + 3 H(+) [RHEA:11528]
